# External stimuli response > pathogen > defense mechanisms > systemic acquired resistance (SAR) > regulatory protein (CBP60/SARD)

Organism: Physcomitrium patens
Source: MapMan bin assignment (MapMan store resource 542)

Genes assigned to this bin (6):
- pp3c10_2870v3.1
- pp3c14_19810v3.1
- pp3c17_15050v3.1
- pp3c1_28930v3.1
- pp3c2_10180v3.1
- pp3c2_19520v3.1

Identifier: 26.9.3.1.3
Parent bin: External stimuli response > pathogen > defense mechanisms > systemic acquired resistance (SAR)
